MapMan bin: Protein homeostasis > ubiquitin-proteasome system > N-degron pathways > Pro/N-degron pathway > GID ubiquitination complex > ubiquitin-conjugating component GID3
Species: Amborella trichopoda
Database: MapMan bin assignment (PLAZA 5.0)
Identifier: 19.2.1.3.1.3
Parent bin: Protein homeostasis > ubiquitin-proteasome system > N-degron pathways > Pro/N-degron pathway > GID ubiquitination complex

Genes assigned to this bin (2):
- ATR0680G205
- ATR0782G045
